Organism: Mus musculus (translated from human by orthology)

Regulation collected from pathway and interaction resources:
- [this gene product] ([this gene product]) acts on [this gene product] [Baccin2019, HINT, Lit-BM-17, connectomeDB2020; PMID 10814828, 11080637, 16923808, 19119424, 21982860]
- Jaml (Junctional adhesion molecule-like) acts on [this gene product] [Baccin2019, ICELLNET, KEGG, Lit-BM-17, Wojtowicz2020, connectomeDB2020; PMID 15800062, 21982860]
- Snai1 (Zinc finger protein SNAI1) represses transcription of [this gene product] [TRRUST, DoRothEA confidence D; PMID 10487759]
- Snai2 (Zinc finger protein SNAI2) represses transcription of [this gene product] [TRRUST, DoRothEA confidence D; PMID 10487759]
- Sp1 induces transcription of [this gene product] [ENCODE-distal, TRRUST, DoRothEA confidence D; PMID 22190856]
- Zeb1 (Zinc finger E-box-binding homeobox 1) represses transcription of [this gene product] [TRRUST, DoRothEA confidence D; PMID 10487759]
- Zeb2 (Zinc finger E-box-binding homeobox 2) represses transcription of [this gene product] [TRRUST, DoRothEA confidence D; PMID 10487759]
- Binding partners, no direction known: Ewsr1 [HPRD, SPIKE; PMID 16189514, 16713569]

Target: Cxadr
Identifier: P97792
Protein name: Coxsackievirus and adenovirus receptor homolog